AMP biosynthesis via salvage pathway in Breoghania corrubedonensis

Class: Purine metabolism. Proteins placed by automatic annotation (unreviewed entries).

Sub-pathway: AMP from ADP
Step 1 of 1: adenylate kinase (EC 2.7.4.3). Genes: adk (C8N35_102272, A0A2T5VCS9)
  AMP + ATP = 2 ADP [RHEA:12973]

Sub-pathway: AMP from adenine
Step 1 of 1: adenine phosphoribosyltransferase (EC 2.4.2.7). Genes: apt (C8N35_1134, A0A2T5UTZ3)
  AMP + diphosphate = 5-phospho-alpha-D-ribose 1-diphosphate + adenine [RHEA:16609]
